Taurine biosynthesis in Trichechus manatus latirostris

Class: Organosulfur biosynthesis. Proteins placed by automatic annotation (unreviewed entries).

Sub-pathway: hypotaurine from L-cysteine
Step 1 of 2: cysteine dioxygenase (EC 1.13.11.20). Genes: CDO1 (A0A2Y9DM09)
  L-cysteine + O2 = 3-sulfino-L-alanine + H(+) [RHEA:20441]
